Organism: Acinetobacter amyesii. Proteins placed by automatic annotation (unreviewed entries).

Sub-pathway: IMP from hypoxanthine
Step 1 of 1: hypoxanthine phosphoribosyltransferase (EC 2.4.2.8). Genes: B1202_05235 (A0A1T1H586)
  GMP + diphosphate = guanine + 5-phospho-alpha-D-ribose 1-diphosphate [RHEA:25424]
  IMP + diphosphate = hypoxanthine + 5-phospho-alpha-D-ribose 1-diphosphate [RHEA:17973]

Pathway: IMP biosynthesis via salvage pathway (purine metabolism) in Acinetobacter amyesii.
